S-adenosyl-L-methionine biosynthesis in Actinomyces graevenitzii C83

Class: Amino-acid biosynthesis. Proteins placed by automatic annotation (unreviewed entries).

Sub-pathway: S-adenosyl-L-methionine from L-methionine
Step 1 of 1: methionine adenosyltransferase (EC 2.5.1.6). Genes: metK (HMPREF0045_00460, G9PE67)
  L-methionine + ATP + H2O = S-adenosyl-L-methionine + phosphate + diphosphate [RHEA:21080]
